Pathway: Citrate cycle (TCA cycle) - Anaeromyxobacter oryzae
KEGG pathway aory00020
Organism: Anaeromyxobacter oryzae (Prokaryotes > Bacteria > Myxococcota > Anaeromyxobacter)
The steps and any description are KEGG's general ones. This genome's genes are matched to them by orthology.
Class: Metabolism > Carbohydrate metabolism

Citrate cycle (TCA cycle, Krebs cycle) (module M00009, complete in this genome):
(1) Acetyl-CoA + Oxaloacetate <=> Citrate. Citrate + CoA <=> Acetyl-CoA + H2O + Oxaloacetate (R00351, EC 2.3.3.1). Catalysed by citrate synthase: gltA (AMOR_15790).
(2) Citrate <=> Isocitrate. Citrate <=> cis-Aconitate + H2O (R01325, EC 4.2.1.3). Catalysed by aconitate hydratase: AMOR_15750; aconitate hydratase 2 / 2-methylisocitrate dehydratase: acnB (AMOR_08980). Then: Isocitrate <=> cis-Aconitate + H2O (R01900, EC 4.2.1.3). Catalysed by aconitate hydratase: AMOR_15750; aconitate hydratase 2 / 2-methylisocitrate dehydratase: acnB. Alternatively: Citrate <=> Isocitrate (R01324, EC 4.2.1.3). Catalysed by aconitate hydratase: AMOR_15750; aconitate hydratase 2 / 2-methylisocitrate dehydratase: acnB.
(3) Isocitrate => 2-Oxoglutarate. Isocitrate + NADP+ <=> Oxalosuccinate + NADPH + H+ (R01899, EC 1.1.1.42). Catalysed by isocitrate dehydrogenase: icd (AMOR_03640), AMOR_54790. Then: Oxalosuccinate <=> 2-Oxoglutarate + CO2 (R00268, EC 1.1.1.42). Catalysed by isocitrate dehydrogenase: icd, AMOR_54790. Alternatively: Isocitrate + NADP+ <=> 2-Oxoglutarate + CO2 + NADPH + H+ (R00267, EC 1.1.1.42). Catalysed by isocitrate dehydrogenase: icd, AMOR_54790.
(4) 2-Oxoglutarate + Enzyme N6-(lipoyl)lysine => [Dihydrolipoyllysine-residue succinyltransferase] S-succinyldihydrolipoyllysine. 2-Oxoglutarate + Thiamin diphosphate <=> 3-Carboxy-1-hydroxypropyl-ThPP + CO2 (R00621, EC 1.2.4.2). Catalysed by 2-oxoglutarate dehydrogenase E1 component: sucA (AMOR_34500). Then: 3-Carboxy-1-hydroxypropyl-ThPP + Enzyme N6-(lipoyl)lysine <=> [Dihydrolipoyllysine-residue succinyltransferase] S-succinyldihydrolipoyllysine + Thiamin diphosphate (R03316, EC 1.2.4.2). Catalysed by 2-oxoglutarate dehydrogenase E1 component: sucA. Alternatively: 2-Oxoglutarate + Enzyme N6-(lipoyl)lysine <=> [Dihydrolipoyllysine-residue succinyltransferase] S-succinyldihydrolipoyllysine + CO2 (R01700, EC 1.2.4.2). Catalysed by 2-oxoglutarate dehydrogenase E1 component: sucA.
(5) [Dihydrolipoyllysine-residue succinyltransferase] S-succinyldihydrolipoyllysine <=> Succinyl-CoA + Enzyme N6-(dihydrolipoyl)lysine. Succinyl-CoA + Enzyme N6-(dihydrolipoyl)lysine <=> CoA + [Dihydrolipoyllysine-residue succinyltransferase] S-succinyldihydrolipoyllysine (R02570, EC 2.3.1.61). Catalysed by 2-oxoglutarate dehydrogenase E2 component (dihydrolipoamide succinyltransferase): AMOR_34510.
(6) Enzyme N6-(dihydrolipoyl)lysine <=> Enzyme N6-(lipoyl)lysine. Enzyme N6-(dihydrolipoyl)lysine + NAD+ <=> Enzyme N6-(lipoyl)lysine + NADH + H+ (R07618, EC 1.8.1.4). Catalysed by dihydrolipoyl dehydrogenase: AMOR_56680.
* Alternative to steps 4-5: 2-Oxoglutarate <=> Succinyl-CoA. 2 Reduced ferredoxin + Succinyl-CoA + CO2 + 2 H+ <=> 2 Oxidized ferredoxin + 2-Oxoglutarate + CoA (R01197, EC 1.2.7.11, 1.2.7.3). Catalysed by 2-oxoglutarate/2-oxoacid ferredoxin oxidoreductase subunit alpha: AMOR_57880, korA (AMOR_57910), AMOR_43410; 2-oxoglutarate/2-oxoacid ferredoxin oxidoreductase subunit beta: AMOR_57870, AMOR_57900, AMOR_43420; 2-oxoglutarate ferredoxin oxidoreductase subunit delta: AMOR_57890; 2-oxoglutarate ferredoxin oxidoreductase subunit gamma: AMOR_57860.
(7) Succinyl-CoA <=> Succinate. ATP + Succinate + CoA <=> ADP + Orthophosphate + Succinyl-CoA (R00405, EC 6.2.1.5). Catalysed by succinyl-CoA synthetase alpha subunit: sucD_1 (AMOR_21580), sucD_2 (AMOR_54820); succinyl-CoA synthetase beta subunit: sucC_1 (AMOR_21570), sucC_2 (AMOR_54810). Alternatively: Succinyl-CoA + Acetate <=> Acetyl-CoA + Succinate (R10343, EC 2.8.3.18). Catalysed by succinyl-CoA:acetate CoA-transferase: AMOR_51960.
(8) Succinate <=> Fumarate. Quinone + Succinate <=> Hydroquinone + Fumarate (R02164, EC 1.3.5.1). Catalysed by succinate dehydrogenase flavoprotein subunit: sdhA (AMOR_50230), frdA (AMOR_54760); succinate dehydrogenase iron-sulfur subunit: AMOR_50220, frdB (AMOR_54770); succinate dehydrogenase cytochrome b subunit: sdhC (AMOR_50240), frdC (AMOR_54750).
(9) Fumarate <=> (S)-Malate. (S)-Malate <=> Fumarate + H2O (R01082, EC 4.2.1.2). Catalysed by fumarate hydratase, class I: fumB (AMOR_00500).
(10) (S)-Malate <=> Oxaloacetate. (S)-Malate + NAD+ <=> Oxaloacetate + NADH + H+ (R00342, EC 1.1.1.37). Catalysed by malate dehydrogenase: mdh_1 (AMOR_03630), mdh_2 (AMOR_54800).

Pyruvate oxidation, pyruvate => acetyl-CoA (module M00307, complete in this genome):
(1) Pyruvate + Thiamin diphosphate => 2-(alpha-Hydroxyethyl)thiamine diphosphate. Pyruvate + Thiamin diphosphate <=> 2-(alpha-Hydroxyethyl)thiamine diphosphate + CO2 (R00014, EC 1.2.4.1). Catalysed by pyruvate dehydrogenase E1 component subunit alpha: bkdA1 (AMOR_56770), pdhA_2 (AMOR_12560); pyruvate dehydrogenase E1 component subunit beta: bkdA2 (AMOR_56760), AMOR_12550, pdhB_2 (AMOR_49590); pyruvate dehydrogenase E1 component: pdhA_1 (AMOR_01430).
(2) 2-(alpha-Hydroxyethyl)thiamine diphosphate + Enzyme N6-(lipoyl)lysine <=> [Dihydrolipoyllysine-residue acetyltransferase] S-acetyldihydrolipoyllysine + Thiamin diphosphate (R03270, EC 1.2.4.1). Catalysed by pyruvate dehydrogenase E1 component subunit alpha: bkdA1, pdhA_2; pyruvate dehydrogenase E1 component subunit beta: bkdA2, AMOR_12550, pdhB_2; pyruvate dehydrogenase E1 component: pdhA_1.
(3) [Dihydrolipoyllysine-residue acetyltransferase] S-acetyldihydrolipoyllysine <=> Acetyl-CoA + Enzyme N6-(dihydrolipoyl)lysine. Acetyl-CoA + Enzyme N6-(dihydrolipoyl)lysine <=> CoA + [Dihydrolipoyllysine-residue acetyltransferase] S-acetyldihydrolipoyllysine (R02569, EC 2.3.1.12). Catalysed by pyruvate dehydrogenase E2 component (dihydrolipoyllysine-residue acetyltransferase): pdhB_1 (AMOR_01440).
* Alternative to steps 1-3: Pyruvate => Acetyl-CoA. Pyruvate + CoA + NAD+ <=> Acetyl-CoA + CO2 + NADH + H+ (R00209, EC 1.2.1.104). Catalysed by pyruvate dehydrogenase E1 component subunit alpha: bkdA1, pdhA_2; pyruvate dehydrogenase E1 component subunit beta: bkdA2, AMOR_12550, pdhB_2; pyruvate dehydrogenase E1 component: pdhA_1; dihydrolipoyl dehydrogenase: AMOR_56680; pyruvate dehydrogenase E2 component (dihydrolipoyllysine-residue acetyltransferase): pdhB_1. Alternatively: 2 Reduced ferredoxin + Acetyl-CoA + CO2 + 2 H+ <=> 2 Oxidized ferredoxin + Pyruvate + CoA (R01196, EC 1.2.7.1, 1.2.7.11). Catalysed by pyruvate ferredoxin oxidoreductase alpha subunit: AMOR_19390; pyruvate ferredoxin oxidoreductase beta subunit: AMOR_19380, AMOR_34180; 2-oxoglutarate/2-oxoacid ferredoxin oxidoreductase subunit alpha: AMOR_57880, korA, AMOR_43410; 2-oxoglutarate/2-oxoacid ferredoxin oxidoreductase subunit beta: AMOR_57870, AMOR_57900, AMOR_43420; 2-oxoisovalerate/pyruvate ferredoxin oxidoreductase gamma subunit: AMOR_34150; pyruvate-ferredoxin/flavodoxin oxidoreductase: AMOR_27740. Alternatively: Pyruvate + CoA + Oxidized flavodoxin <=> Acetyl-CoA + CO2 + Reduced flavodoxin (R10866, EC 1.2.8.1). Catalysed by pyruvate-ferredoxin/flavodoxin oxidoreductase: AMOR_27740.
(4) Enzyme N6-(dihydrolipoyl)lysine <=> Enzyme N6-(lipoyl)lysine. Reaction R07618 (AMOR_56680), as in step 6 of module M00009.

Further reactions:
* Oxaloacetate => Phosphoenolpyruvate. GTP + Oxaloacetate <=> GDP + Phosphoenolpyruvate + CO2 (R00431, EC 4.1.1.32). Catalysed by phosphoenolpyruvate carboxykinase (GTP): pckG (AMOR_15840).
* Oxaloacetate => Phosphoenolpyruvate. ITP + Oxaloacetate <=> IDP + Phosphoenolpyruvate + CO2 (R00726, EC 4.1.1.32). Catalysed by phosphoenolpyruvate carboxykinase (GTP): pckG.
* Pyruvate => Oxaloacetate. ATP + Pyruvate + HCO3- <=> ADP + Orthophosphate + Oxaloacetate (R00344, EC 6.4.1.1). Catalysed by pyruvate carboxylase: pyc (AMOR_43380).

Modules complete in this genome:
* Citrate cycle, first carbon oxidation, oxaloacetate => 2-oxoglutarate (M00010)
* Citrate cycle, second carbon oxidation, 2-oxoglutarate => oxaloacetate (M00011)
* Gluconeogenesis, oxaloacetate => fructose-6P (M00003)
* Citrate cycle (TCA cycle, Krebs cycle) (M00009)
* Pyruvate oxidation, pyruvate => acetyl-CoA (M00307)
